Fructose and mannose metabolism in Prevotella bergensis DSM 17361
Subsystem of AGORA2 Prevotella bergensis DSM 17361, a genome-scale metabolic model of Prevotella bergensis DSM 17361, version 2.01. It holds 13 reactions and 12 genes.
Reactions are grouped by the subsystem they have in other AGORA2 strains.

1. D-Fructose 1-Phosphate D-Glyceraldehyde-3-Phosphate-Lyase (FBA2), EC 4.1.2.13
   D-Fructose 1-phosphate <=> Dihydroxyacetone phosphate + D-Glyceraldehyde  (cytoplasm)
   Genes: HMPREF0645_RS07450

2. Rhamnulose-1-phosphate aldolase (RMPA), EC 4.1.2.19
   L-Rhamnulose 1-phosphate <=> Dihydroxyacetone phosphate + (S)-lactaldehyde  (cytoplasm)
   Genes: HMPREF0645_RS04330

3. Hexokinase (D-Mannose:ATP) (HEX4), EC 2.7.1.1, 2.7.1.7
   ATP + D-Mannose => ADP + proton + D-Mannose 6-phosphate  (cytoplasm)

4. Mannose-6-Phosphate Isomerase (MAN6PI), EC 5.3.1.8
   D-Mannose 6-phosphate <=> D-Fructose 6-phosphate  (cytoplasm)
   Genes: HMPREF0645_RS09235

5. Phosphomannomutase (PMANM), EC 5.4.2.8
   D-Mannose 1-phosphate <=> D-Mannose 6-phosphate  (cytoplasm)
   Genes: HMPREF0645_RS11795

6. Mannose-1-Phosphate Guanylyltransferase (GDP) (MAN1PT2), EC 2.7.7.22
   GDP + proton + D-Mannose 1-phosphate => GDP-alpha-D-mannose(2-) + hydrogenphosphate  (cytoplasm)
   Genes: HMPREF0645_RS07875 or HMPREF0645_RS09705

7. GDP-D-Mannose Dehydratase (GMAND), EC 4.2.1.47
   GDP-alpha-D-mannose(2-) => GDP-4-dehydro-6-deoxy-alpha-D-mannose(2-) + Water  (cytoplasm)
   Genes: HMPREF0645_RS07965

8. GDP-L-Fucose Synthase (GFUCS), EC 1.1.1.271
   GDP-4-dehydro-6-deoxy-alpha-D-mannose(2-) + proton + Nicotinamide adenine dinucleotide phosphate - reduced => GDP-L-fucose(2-) + Nicotinamide adenine dinucleotide phosphate  (cytoplasm)
   Genes: HMPREF0645_RS07960

9. D-mannitol dehydrogenase (MANAD_D), EC 1.1.1.67, 1.1.1.11
   D-Mannitol + Nicotinamide adenine dinucleotide <=> D-Fructose + proton + Nicotinamide adenine dinucleotide - reduced  (cytoplasm)
   Genes: HMPREF0645_RS03060

10. Hexokinase (D-Fructose:ATP) (HEX7), EC 2.7.1.1, 2.7.1.4
   ATP + D-Fructose => ADP + D-Fructose 6-phosphate + proton  (cytoplasm)

11. xylose isomerase (XYLI2), EC 5.3.1.5
   D-glucose <=> D-Fructose  (cytoplasm)
   Genes: HMPREF0645_RS02325

12. L-rhamnose isomerase (RMI), EC 5.3.1.14
   L-Rhamnose <=> L-Rhamnulose  (cytoplasm)
   Genes: HMPREF0645_RS04190

13. rhamnulokinase (RMK), EC 2.7.1.5
   ATP + L-Rhamnulose => ADP + proton + L-Rhamnulose 1-phosphate  (cytoplasm)
   Genes: HMPREF0645_RS04185

Genes: HMPREF0645_RS07450, HMPREF0645_RS07960, HMPREF0645_RS07965, HMPREF0645_RS07875, HMPREF0645_RS09705, HMPREF0645_RS09235, HMPREF0645_RS03060, HMPREF0645_RS11795, HMPREF0645_RS04190, HMPREF0645_RS04185, HMPREF0645_RS04330, HMPREF0645_RS02325